LPS core biosynthesis in Sideroxydans lithotrophicus ES-1

Class: Bacterial outer membrane biogenesis. Proteins placed by automatic annotation (unreviewed entries).

Member: lipid IVA 3-deoxy-D-manno-octulosonic acid transferase (EC 2.4.99.12). Genes: Slit_2906 (D5CQB0)
  lipid IVA (E. coli) + CMP-3-deoxy-beta-D-manno-octulosonate = alpha-Kdo-(2->6)-lipid IVA (E. coli) + CMP + H(+) [RHEA:28066]
